Organism: Massilia forsythiae. Proteins placed by automatic annotation (unreviewed entries).

Other members. Genes: cobA (HH212_00645, A0A7Z2W1J7)

Pathway: siroheme biosynthesis (porphyrin-containing compound metabolism) in Massilia forsythiae.
